L-isoleucine biosynthesis in Vibrio ichthyoenteri ATCC 700023

Class: Amino-acid biosynthesis. Proteins placed by automatic annotation (unreviewed entries).

Sub-pathway: 2-oxobutanoate from L-threonine
Step 1 of 1: threonine ammonia-lyase (EC 4.3.1.19). Genes: ilvA (VII00023_11194, F9S5J5)
  L-threonine = 2-oxobutanoate + NH4(+) [RHEA:22108]

Sub-pathway: L-isoleucine from 2-oxobutanoate
Step 1 of 4: acetolactate synthase (EC 2.2.1.6). Genes: VII00023_14585 (F9RWF3), ilvH (VII00023_14590, F9RWF4), VII00023_11174 (F9S5J1)
  2 pyruvate + H(+) = (2S)-2-acetolactate + CO2 [RHEA:25249]
Step 2 of 4: ketol-acid reductoisomerase (NADP(+)) (EC 1.1.1.86); ketol-acid reductoisomerase [NAD(P)(+)] (EC 1.1.1.383). Genes: ilvC (VII00023_18754, F9S445)
  (2R)-2,3-dihydroxy-3-methylbutanoate + NADP(+) = (2S)-2-acetolactate + NADPH + H(+) [RHEA:22068]
  (2R,3R)-2,3-dihydroxy-3-methylpentanoate + NADP(+) = (S)-2-ethyl-2-hydroxy-3-oxobutanoate + NADPH + H(+) [RHEA:13493]
Step 3 of 4: dihydroxy-acid dehydratase (EC 4.2.1.9). Genes: ilvD (VII00023_11189, F9S5J4)
  (2R)-2,3-dihydroxy-3-methylbutanoate = 3-methyl-2-oxobutanoate + H2O [RHEA:24809]
  (2R,3R)-2,3-dihydroxy-3-methylpentanoate = (S)-3-methyl-2-oxopentanoate + H2O [RHEA:27694]
Step 4 of 4: branched-chain-amino-acid transaminase (EC 2.6.1.42). Genes: ilvE (VII00023_11184, F9S5J3)
  L-valine + 2-oxoglutarate = 3-methyl-2-oxobutanoate + L-glutamate [RHEA:24813]
  L-leucine + 2-oxoglutarate = 4-methyl-2-oxopentanoate + L-glutamate [RHEA:18321]
  L-isoleucine + 2-oxoglutarate = (S)-3-methyl-2-oxopentanoate + L-glutamate [RHEA:24801]
